Organism: Oropetium thomaeum
Source: MapMan bin assignment (PLAZA 5.0)

Genes assigned to this bin (5):
Ot_Chr9_g25510 Ot_Chr4_g00732 Ot_Chr3_g07143 Ot_Chr1_g14328 Ot_Chr2_g06222

MapMan bin: Protein biosynthesis > aminoacyl-tRNA synthetase activities > aspartate-tRNA ligase
Identifier: 17.2.4
Parent bin: Protein biosynthesis > aminoacyl-tRNA synthetase activities
